Streptomycin biosynthesis in [Faecalitalea] sp. UBA637 (metagenomic species pangenome msp_0160)
Subsystem of Gut microbiome atlas model msp_0160, a genome-scale metabolic model of [Faecalitalea] sp. UBA637 (metagenomic species pangenome msp_0160). It holds 6 reactions.
The model file names no subsystems; reactions are grouped by the subsystem or pathway that their identifiers have in BiGG, VMH, KEGG or MetaCyc, so a group may be only a fragment of its pathway.

- ATP + D-Glucose => ADP + D-glucose-6-phosphate in the cytosol. ATP:D-glucose 6-phosphotransferase (EC 2.7.1.1, 2.7.1.2), no gene assigned.
- H2O + Inositol 3-phosphate => Phosphate + H+ + L-Inositol in the cytosol. 1D-myo-Inositol 3-phosphate phosphahydrolase (EC 3.1.3.25), no gene assigned.
- Glucose-1-phosphate + TTP <=> PPi + dTDPglucose in the cytosol. dTTP:alpha-D-glucose-1-phosphate thymidylyltransferase (EC 2.7.7.24, 2.7.7.33), no gene assigned.
- dTDPglucose => H2O + dTDP-4-oxo-6-deoxy-D-glucose in the cytosol. dTDPglucose 4,6-hydro-lyase (EC 4.2.1.46), no gene assigned.
- dTDP-4-oxo-6-deoxy-D-glucose <=> dTDP-4-oxo-L-rhamnose in the cytosol. dTDP-4-dehydro-6-deoxy-D-glucose 3,5-epimerase (EC 5.1.3.13), no gene assigned.
- NADPH + H+ + dTDP-4-oxo-L-rhamnose => NADP + dTDP-rhamnose in the cytosol. dTDP-6-deoxy-L-mannose:NADP+ 4-oxidoreductase (EC 1.1.1.133), no gene assigned.